Pentose phosphate pathway in Vibrio harveyi 1DA3
Subsystem of AGORA2 Vibrio harveyi 1DA3, a genome-scale metabolic model of Vibrio harveyi 1DA3, version 2.01. It holds 22 reactions and 20 genes.

reaction | equation | compartment | EC | gene rule | PMID
DRBK: Deoxyribokinase | ATP + 2-deoxy-D-ribose -> 2-deoxy-D-ribose 5-phosphate(2-) + ADP + proton | cytosol | 2.7.1.15 | Vibrio_harveyi_1DA3__.RAST.CDS.4824 | -
DRPAr: 2-Deoxy-D-ribose-5-phosphate acetaldehyde-lyase | 2-deoxy-D-ribose 5-phosphate(2-) <-> Acetaldehyde + Glyceraldehyde 3-phosphate | cytosol | 4.1.2.4 | Vibrio_harveyi_1DA3__.RAST.CDS.2648 | -
TALA: Transaldolase | Glyceraldehyde 3-phosphate + Sedoheptulose 7-phosphate <-> D-Erythrose 4-phosphate + D-Fructose 6-phosphate | cytosol | 2.2.1.2 | Vibrio_harveyi_1DA3__.RAST.CDS.4366 or Vibrio_harveyi_1DA3__.RAST.CDS.4723 | -
FBA3: Sedoheptulose 1,7-bisphosphate D-glyceraldehyde-3-phosphate-lyase | Sedoheptulose 1,7-bisphosphate <-> Dihydroxyacetone phosphate + D-Erythrose 4-phosphate | cytosol | 4.1.2.13 | Vibrio_harveyi_1DA3__.RAST.CDS.4304 | -
TKT2: Transketolase | D-Erythrose 4-phosphate + D-xylulose 5-phosphate(2-) <-> D-Fructose 6-phosphate + Glyceraldehyde 3-phosphate | cytosol | 2.2.1.1 | Vibrio_harveyi_1DA3__.RAST.CDS.4722 or Vibrio_harveyi_1DA3__.RAST.CDS.4308 | -
TKT1: Transketolase | alpha-D-Ribose 5-phosphate + D-xylulose 5-phosphate(2-) <-> Glyceraldehyde 3-phosphate + Sedoheptulose 7-phosphate | cytosol | 2.2.1.1 | Vibrio_harveyi_1DA3__.RAST.CDS.4308 or Vibrio_harveyi_1DA3__.RAST.CDS.4722 | -
PFK_3: ATPSedoheptulose 7-phosphate 1-phosphotransferase | ATP + Sedoheptulose 7-phosphate -> ADP + proton + Sedoheptulose 1,7-bisphosphate | cytosol | 2.7.1.11 | Vibrio_harveyi_1DA3__.RAST.CDS.2060 | -
r0570: 2-Deoxy-D-Ribose 1-Phosphate 1, 5-Phosphomutase Ec:5.4.2.7 | 2-Deoxy-D-ribose 1-phosphate <-> 2-deoxy-D-ribose 5-phosphate(2-) | cytosol | 5.4.2.7 | Vibrio_harveyi_1DA3__.RAST.CDS.2650 | -
G6PBDH: beta-D-Glucose-6-phosphateNADP+ 1-oxoreductase | beta-D-glucose 6-phosphate + Nicotinamide adenine dinucleotide phosphate <-> 6-phospho-D-glucono-1,5-lactone + proton + Nicotinamide adenine dinucleotide phosphate - reduced | cytosol | 1.1.1.49 | Vibrio_harveyi_1DA3__.RAST.CDS.1078 or Vibrio_harveyi_1DA3__.RAST.CDS.1077 | -
PGL: 6-Phosphogluconolactonase | 6-phospho-D-glucono-1,5-lactone + Water -> 6-Phospho-D-gluconate + proton | cytosol | 3.1.1.31 | Vibrio_harveyi_1DA3__.RAST.CDS.1076 | -
EDD: 6-phosphogluconate dehydratase | 6-Phospho-D-gluconate -> 2-Dehydro-3-deoxy-D-gluconate 6-phosphate + Water | cytosol | 4.2.1.12 | Vibrio_harveyi_1DA3__.RAST.CDS.5444 | -
EDA: 2-dehydro-3-deoxy-phosphogluconate aldolase | 2-Dehydro-3-deoxy-D-gluconate 6-phosphate -> Glyceraldehyde 3-phosphate + Pyruvate | cytosol | 4.1.2.14 | - | -
GND: Phosphogluconate Dehydrogenase | 6-Phospho-D-gluconate + Nicotinamide adenine dinucleotide phosphate -> Carbon dioxide + Nicotinamide adenine dinucleotide phosphate - reduced + D-ribulose 5-phosphate(2-) | cytosol | 1.1.1.351, 1.1.1.44 | Vibrio_harveyi_1DA3__.RAST.CDS.1075 | -
RPE: Ribulose 5-Phosphate 3-Epimerase | D-ribulose 5-phosphate(2-) <-> D-xylulose 5-phosphate(2-) | cytosol | 5.1.3.1 | Vibrio_harveyi_1DA3__.RAST.CDS.935 or Vibrio_harveyi_1DA3__.RAST.CDS.3207 | -
RPI: Ribose-5-Phosphate Isomerase | alpha-D-Ribose 5-phosphate <-> D-ribulose 5-phosphate(2-) | cytosol | 5.3.1.6 | Vibrio_harveyi_1DA3__.RAST.CDS.4297 or Vibrio_harveyi_1DA3__.RAST.CDS.936 | -
GND2: phosphogluconate dehydrogenase, NAD-dependent | 6-Phospho-D-gluconate + Nicotinamide adenine dinucleotide -> Carbon dioxide + Nicotinamide adenine dinucleotide - reduced + D-ribulose 5-phosphate(2-) | cytosol | - | Vibrio_harveyi_1DA3__.RAST.CDS.1075 | -
G6PDH2: glucose 6-phosphate dehydrogenase | D-Glucose 6-phosphate + Nicotinamide adenine dinucleotide phosphate -> 6-phospho-D-glucono-1,5-lactone + proton + Nicotinamide adenine dinucleotide phosphate - reduced | cytosol | - | Vibrio_harveyi_1DA3__.RAST.CDS.1077 or Vibrio_harveyi_1DA3__.RAST.CDS.1078 | -
GLCDepp: Glucose dehydrogenase (ubiquinone-8 as acceptor), periplasmatic | D-glucose [periplasm] + Water [periplasm] + Ubiquinone-8 [cytosol] -> D-gluconate [periplasm] + proton [periplasm] + Ubiquinol-8 [cytosol] | several | - | - | -
GNK: gluconokinase | ATP + D-gluconate -> 6-Phospho-D-gluconate + ADP + proton | cytosol | 2.7.1.12 | Vibrio_harveyi_1DA3__.RAST.CDS.5443 | -
PPM: Phosphopentomutase | alpha-D-Ribose 1-phosphate <-> alpha-D-Ribose 5-phosphate | cytosol | 5.4.2.-, 5.4.2.2, 5.4.2.7 | Vibrio_harveyi_1DA3__.RAST.CDS.2650 | -
PRPPS: Phosphoribosylpyrophosphate Synthetase | ATP + alpha-D-Ribose 5-phosphate <-> AMP + proton + 5-Phospho-alpha-D-ribose 1-diphosphate | cytosol | 2.7.6.1 | Vibrio_harveyi_1DA3__.RAST.CDS.2955 | -
RBK: Ribokinase | ATP + D-ribose -> ADP + proton + alpha-D-Ribose 5-phosphate | cytosol | 2.7.1.15 | Vibrio_harveyi_1DA3__.RAST.CDS.4824 | -

Genes: Vibrio_harveyi_1DA3__.RAST.CDS.4824, Vibrio_harveyi_1DA3__.RAST.CDS.2648, Vibrio_harveyi_1DA3__.RAST.CDS.5444, Vibrio_harveyi_1DA3__.RAST.CDS.4304, Vibrio_harveyi_1DA3__.RAST.CDS.1078, Vibrio_harveyi_1DA3__.RAST.CDS.1077, Vibrio_harveyi_1DA3__.RAST.CDS.1075, Vibrio_harveyi_1DA3__.RAST.CDS.5443, Vibrio_harveyi_1DA3__.RAST.CDS.2060, Vibrio_harveyi_1DA3__.RAST.CDS.1076, Vibrio_harveyi_1DA3__.RAST.CDS.2650, Vibrio_harveyi_1DA3__.RAST.CDS.2955, Vibrio_harveyi_1DA3__.RAST.CDS.935, Vibrio_harveyi_1DA3__.RAST.CDS.3207, Vibrio_harveyi_1DA3__.RAST.CDS.4297, Vibrio_harveyi_1DA3__.RAST.CDS.936, Vibrio_harveyi_1DA3__.RAST.CDS.4366, Vibrio_harveyi_1DA3__.RAST.CDS.4723, Vibrio_harveyi_1DA3__.RAST.CDS.4308, Vibrio_harveyi_1DA3__.RAST.CDS.4722